# Protein biosynthesis > translation initiation > Pre-Initiation Complex (PIC) module > eIF3 mRNA-to-PIC binding complex

Organism: Oryza brachyantha
Source: MapMan bin assignment (PLAZA 5.0)

Protein biosynthesis > translation initiation > Pre-Initiation Complex (PIC) module > eIF3 mRNA-to-PIC binding complex > component eIF3a (1):
LOC102703154

Protein biosynthesis > translation initiation > Pre-Initiation Complex (PIC) module > eIF3 mRNA-to-PIC binding complex > component eIF3j (2):
LOC102713044, OB05G29010

Protein biosynthesis > translation initiation > Pre-Initiation Complex (PIC) module > eIF3 mRNA-to-PIC binding complex > component eIF3k (1):
OB03G16100

Protein biosynthesis > translation initiation > Pre-Initiation Complex (PIC) module > eIF3 mRNA-to-PIC binding complex > component eIF3l (2):
LOC102701385 LOC102704802

Protein biosynthesis > translation initiation > Pre-Initiation Complex (PIC) module > eIF3 mRNA-to-PIC binding complex > component eIF3m (1):
- OB04G10210

Protein biosynthesis > translation initiation > Pre-Initiation Complex (PIC) module > eIF3 mRNA-to-PIC binding complex > component eIF3b (1):
- LOC102717653 (eukaryotic translation initiation factor 3 subunit B-like)

Protein biosynthesis > translation initiation > Pre-Initiation Complex (PIC) module > eIF3 mRNA-to-PIC binding complex > component eIF3c (2):
LOC102707233 LOC102712965

Protein biosynthesis > translation initiation > Pre-Initiation Complex (PIC) module > eIF3 mRNA-to-PIC binding complex > component eIF3d (1):
OB05G33540

Protein biosynthesis > translation initiation > Pre-Initiation Complex (PIC) module > eIF3 mRNA-to-PIC binding complex > component eIF3e (1):
LOC102715772

Protein biosynthesis > translation initiation > Pre-Initiation Complex (PIC) module > eIF3 mRNA-to-PIC binding complex > component eIF3f (1):
LOC102710020

Protein biosynthesis > translation initiation > Pre-Initiation Complex (PIC) module > eIF3 mRNA-to-PIC binding complex > component eIF3g (2):
LOC102710181, LOC102718241

Protein biosynthesis > translation initiation > Pre-Initiation Complex (PIC) module > eIF3 mRNA-to-PIC binding complex > component eIF3h (3):
LOC102699561, OB04G17180, OB04G17170

Protein biosynthesis > translation initiation > Pre-Initiation Complex (PIC) module > eIF3 mRNA-to-PIC binding complex > component eIF3i (1):
- OB11G24770

Identifier: 17.4.1.3
Parent bin: Protein biosynthesis > translation initiation > Pre-Initiation Complex (PIC) module
Child terms with annotated genes: Protein biosynthesis > translation initiation > Pre-Initiation Complex (PIC) module > eIF3 mRNA-to-PIC binding complex > component eIF3a (1); Protein biosynthesis > translation initiation > Pre-Initiation Complex (PIC) module > eIF3 mRNA-to-PIC binding complex > component eIF3j (2); Protein biosynthesis > translation initiation > Pre-Initiation Complex (PIC) module > eIF3 mRNA-to-PIC binding complex > component eIF3k (1); Protein biosynthesis > translation initiation > Pre-Initiation Complex (PIC) module > eIF3 mRNA-to-PIC binding complex > component eIF3l (2); Protein biosynthesis > translation initiation > Pre-Initiation Complex (PIC) module > eIF3 mRNA-to-PIC binding complex > component eIF3m (1); Protein biosynthesis > translation initiation > Pre-Initiation Complex (PIC) module > eIF3 mRNA-to-PIC binding complex > component eIF3b (1); Protein biosynthesis > translation initiation > Pre-Initiation Complex (PIC) module > eIF3 mRNA-to-PIC binding complex > component eIF3c (2); Protein biosynthesis > translation initiation > Pre-Initiation Complex (PIC) module > eIF3 mRNA-to-PIC binding complex > component eIF3d (1); Protein biosynthesis > translation initiation > Pre-Initiation Complex (PIC) module > eIF3 mRNA-to-PIC binding complex > component eIF3e (1); Protein biosynthesis > translation initiation > Pre-Initiation Complex (PIC) module > eIF3 mRNA-to-PIC binding complex > component eIF3f (1); Protein biosynthesis > translation initiation > Pre-Initiation Complex (PIC) module > eIF3 mRNA-to-PIC binding complex > component eIF3g (2); Protein biosynthesis > translation initiation > Pre-Initiation Complex (PIC) module > eIF3 mRNA-to-PIC binding complex > component eIF3h (3); Protein biosynthesis > translation initiation > Pre-Initiation Complex (PIC) module > eIF3 mRNA-to-PIC binding complex > component eIF3i (1)
